Pathway: Mismatch repair - Atlantibacter subterraneus
KEGG pathway asub03430
Organism: Atlantibacter subterraneus (Prokaryotes > Bacteria > Enterobacteria > Atlantibacter)
Derived from the reference map by orthology, which does not show that the pathway is active here.
Class: Genetic Information Processing > Replication and repair

DNA mismatch repair (MMR) is a highly conserved biological pathway that plays a key role in maintaining genomic stability. MMR corrects DNA mismatches generated during DNA replication, thereby preventing mutations from becoming permanent in dividing cells. MMR also suppresses homologous recombination and was recently shown to play a role in DNA damage signaling. Defects in MMR are associated with genome-wide instability, predisposition to certain types of cancer including HNPCC, resistance to certain chemotherapeutic agents, and abnormalities in meiosis and sterility in mammalian systems. The Escherichia coli MMR pathway has been extensively studied and is well characterized. In E. coli, the mismatch-activated MutS-MutL-ATP complex licenses MutH to incise the nearest unmethylated GATC sequence. UvrD and an exonuclease generate a gap. This gap is filled by pol III and DNA ligase. The GATC sites are then methylated by Dam. Several human MMR proteins have been identified based on their homology to E. coli MMR proteins. These include human homologs of MutS and MutL. Although E. coli MutS and MutL proteins are homodimers, human MutS and MutL homologs are heterodimers. The role of hemimethylated dGATC sites as a signal for strand discrimination is not conserved from E. coli to human. Human MMR is presumed to be nick-directed in vivo, and is thought to discriminate daughter and template strands using a strand-specific nick.

[Genes]
mutS (NLZ15_04395): DNA mismatch repair protein MutS [K03555]
mutL (NLZ15_20020): DNA mismatch repair endonuclease MutL [K03572]
mutH (NLZ15_04010): DNA mismatch repair endonuclease MutH [K03573]
uvrD (NLZ15_21205): DNA helicase II [K03657; EC 5.6.2.4]
sbcB (NLZ15_07910): exodeoxyribonuclease I [K01141; EC 3.1.11.1]
xseA (NLZ15_16200): exodeoxyribonuclease VII large subunit [K03601; EC 3.1.11.6]
xseB (NLZ15_16660): exodeoxyribonuclease VII small subunit [K03602; EC 3.1.11.6]
exoX (NLZ15_12930): exodeoxyribonuclease X [K10857; EC 3.1.11.-]
recJ (NLZ15_03775): single-stranded-DNA-specific exonuclease RecJ [K07462; EC 3.1.-.-]
ssb1 (NLZ15_20555): single-stranded DNA-binding protein SSB1 [K03111]
dnaE (NLZ15_17900): DNA polymerase III subunit alpha [K02337; EC 2.7.7.7]
dnaN (NLZ15_00010): DNA polymerase III subunit beta [K02338; EC 2.7.7.7]
dnaX (NLZ15_05670): DNA polymerase III subunit gamma/tau [K02343; EC 2.7.7.7]
holA (NLZ15_06890): DNA polymerase III subunit delta [K02340; EC 2.7.7.7]
holB (NLZ15_08940): DNA polymerase III subunit delta' [K02341; EC 2.7.7.7]
dnaQ (NLZ15_17750): DNA polymerase III subunit epsilon [K02342; EC 2.7.7.7]
NLZ15_12920: DNA polymerase III subunit theta [K02345; EC 2.7.7.7]
holC (NLZ15_02495): DNA polymerase III subunit chi [K02339; EC 2.7.7.7]
NLZ15_19135: DNA polymerase III subunit psi [K02344; EC 2.7.7.7]
ligA (NLZ15_15860): NAD-dependent DNA ligase LigA [K01972; EC 6.5.1.2]
ligB (NLZ15_21885): NAD-dependent DNA ligase LigB [K01972; EC 6.5.1.2]
dam (NLZ15_01615): adenine-specific DNA-methyltransferase [K06223; EC 2.1.1.72]
NLZ15_14915: Dam family site-specific DNA-(adenine-N6)-methyltransferase [K06223; EC 2.1.1.72]
